L-cysteine biosynthesis in Setophaga kirtlandii

Class: Amino-acid biosynthesis. Proteins placed by automatic annotation (unreviewed entries).

Sub-pathway: L-cysteine from L-homocysteine and L-serine
Step 1 of 2: cystathionine beta-synthase (EC 4.2.1.22). Genes: Cbs_3 (SETKIR_R05169, A0A7L0QMR7)
  L-homocysteine + L-serine = L,L-cystathionine + H2O [RHEA:10112]

Not placed at a step:
Other members. Genes: Cth (SETKIR_R15586, A0A7L0QLR9)
